RNA polymerase in Ponticoccus alexandrii C31

Genome GCF_016806125.1 (Alphaproteobacteria); 7 of 16 orthologous groups present.

- RpoA, DNA-directed RNA polymerase, alpha subunit/40 kD subunit (COG0202): GQA70_RS16975 (WP_023851024.1, 338 aa)
- RpoB, DNA-directed RNA polymerase, beta subunit/140 kD subunit (COG0085): GQA70_RS02355 (WP_023851963.1, 1378 aa)
- RpoC, DNA-directed RNA polymerase, beta' subunit/160 kD subunit (COG0086): GQA70_RS02350 (WP_251374180.1, 1415 aa)
- RpoD, DNA-directed RNA polymerase, sigma subunit (sigma70/sigma32) (COG0568): GQA70_RS13155 (WP_023850053.1, 298 aa), GQA70_RS14145 (WP_023851809.1, 666 aa), GQA70_RS16370 (WP_023848127.1, 292 aa)
- RpoE, DNA-directed RNA polymerase specialized sigma subunit, sigma24 family (COG1595): GQA70_RS01110 (WP_023848494.1, 176 aa), GQA70_RS01350 (WP_023848447.1, 188 aa), GQA70_RS05820 (WP_023849033.1, 195 aa), GQA70_RS06280 (WP_023852518.1, 183 aa), GQA70_RS12330 (WP_082055946.1, 214 aa), GQA70_RS14985 (WP_023852577.1, 182 aa), GQA70_RS14995 (WP_023852575.1, 269 aa)
- RpoN, DNA-directed RNA polymerase specialized sigma subunit, sigma54 homolog (COG1508): GQA70_RS22820 (WP_039616531.1, 419 aa)
- RpoZ, DNA-directed RNA polymerase, subunit K/omega (COG1758): GQA70_RS04610 (WP_039616220.1, 117 aa)
Not found in this genome: RpoE (COG3343), RpoEps (COG5503), RpoF (COG1460), FliA (COG1191), RPB5 (COG2012), RPB7 (COG1095), RPB9 (COG1594), RPB11 (COG1761), RPC10 (COG1996)
